Valine, leucine and isoleucine degradation - Pseudoalteromonas nigrifaciens
KEGG pathway png00280
Organism: Pseudoalteromonas nigrifaciens (Prokaryotes > Bacteria > other Gammaproteobacteria > Pseudoalteromonas)
Derived from the reference map by orthology, which does not show that the pathway is active here.
Class: Metabolism > Amino acid metabolism

## Leucine degradation, leucine => acetoacetate + acetyl-CoA (module M00036, complete in this genome)
Step 1: L-Leucine <=> 4-Methyl-2-oxopentanoate. L-Leucine + 2-Oxoglutarate <=> 4-Methyl-2-oxopentanoate + L-Glutamate (R01090, EC 2.6.1.42). Catalysed by branched-chain amino acid aminotransferase: ilvE (PNIG_a1691).
Step 2: 4-Methyl-2-oxopentanoate + Enzyme N6-(lipoyl)lysine => [Dihydrolipoyllysine-residue (2-methylpropanoyl)transferase] S-(3-methylbutanoyl)dihydrolipoyllysine. 4-Methyl-2-oxopentanoate + Thiamin diphosphate <=> 3-Methyl-1-hydroxybutyl-ThPP + CO2 (R07601, EC 1.2.4.4). Catalysed by 2-oxoisovalerate dehydrogenase E1 component subunit alpha: bkdA1 (PNIG_a2139); 2-oxoisovalerate dehydrogenase E1 component subunit beta: bkdA2 (PNIG_a2138). Then: 3-Methyl-1-hydroxybutyl-ThPP + Enzyme N6-(lipoyl)lysine <=> [Dihydrolipoyllysine-residue (2-methylpropanoyl)transferase] S-(3-methylbutanoyl)dihydrolipoyllysine + Thiamin diphosphate (R07602, EC 1.2.4.4). Catalysed by 2-oxoisovalerate dehydrogenase E1 component subunit alpha: bkdA1; 2-oxoisovalerate dehydrogenase E1 component subunit beta: bkdA2.
Step 3: [Dihydrolipoyllysine-residue (2-methylpropanoyl)transferase] S-(3-methylbutanoyl)dihydrolipoyllysine => 3-Methylbutanoyl-CoA + Enzyme N6-(dihydrolipoyl)lysine. 3-Methylbutanoyl-CoA + Enzyme N6-(dihydrolipoyl)lysine <=> CoA + [Dihydrolipoyllysine-residue (2-methylpropanoyl)transferase] S-(3-methylbutanoyl)dihydrolipoyllysine (R04097, EC 2.3.1.168). Catalysed by 2-oxoisovalerate dehydrogenase E2 component (dihydrolipoyl transacylase): bkdB (PNIG_a2137).
Step 4: Enzyme N6-(dihydrolipoyl)lysine => Enzyme N6-(lipoyl)lysine. Enzyme N6-(dihydrolipoyl)lysine + NAD+ <=> Enzyme N6-(lipoyl)lysine + NADH + H+ (R07618, EC 1.8.1.4). Catalysed by dihydrolipoyl dehydrogenase: pdhD (PNIG_a0489), pdhD (PNIG_a0919).
Step 5: From the product of step 3: 3-Methylbutanoyl-CoA => 3-Methylcrotonyl-CoA. 3-Methylbutanoyl-CoA + FAD <=> 3-Methylcrotonyl-CoA + FADH2 (R04095, EC 1.3.8.4). Catalysed by isovaleryl-CoA dehydrogenase: ivd (PNIG_a1926).
Step 6: 3-Methylcrotonyl-CoA => 3-Methylglutaconyl-CoA. ATP + 3-Methylcrotonyl-CoA + HCO3- <=> ADP + Orthophosphate + 3-Methylglutaconyl-CoA (R04138, EC 6.4.1.4). Catalysed by 3-methylcrotonyl-CoA carboxylase alpha subunit: PNIG_a1921; 3-methylcrotonyl-CoA carboxylase beta subunit: PNIG_a1925.
Step 7: 3-Methylglutaconyl-CoA <=> (S)-3-Hydroxy-3-methylglutaryl-CoA. (S)-3-Hydroxy-3-methylglutaryl-CoA <=> 3-Methylglutaconyl-CoA + H2O (R02085, EC 4.2.1.18). Catalysed by methylglutaconyl-CoA hydratase: liuC (PNIG_a1923).
Step 8: (S)-3-Hydroxy-3-methylglutaryl-CoA => Acetoacetate. (S)-3-Hydroxy-3-methylglutaryl-CoA <=> Acetyl-CoA + Acetoacetate (R01360, EC 4.1.3.4). Catalysed by hydroxymethylglutaryl-CoA lyase: hmgL (PNIG_a1919).

## Further reactions
  L-Leucine <=> 4-Methyl-2-oxopentanoate. L-Leucine + H2O + NAD+ <=> 4-Methyl-2-oxopentanoate + Ammonia + NADH + H+ (R01088, EC 1.4.1.9). Catalysed by leucine dehydrogenase: PNIG_a1441.
  3-Methyl-2-oxobutanoic acid + Thiamin diphosphate => 2-Methyl-1-hydroxypropyl-ThPP. 3-Methyl-2-oxobutanoic acid + Thiamin diphosphate <=> 2-Methyl-1-hydroxypropyl-ThPP + CO2 (R07599, EC 1.2.4.4). Catalysed by 2-oxoisovalerate dehydrogenase E1 component subunit alpha: bkdA1; 2-oxoisovalerate dehydrogenase E1 component subunit beta: bkdA2.
  2-Methyl-1-hydroxypropyl-ThPP + Enzyme N6-(lipoyl)lysine <=> [Dihydrolipoyllysine-residue (2-methylpropanoyl)transferase] S-(2-methylpropanoyl)dihydrolipoyllysine + Thiamin diphosphate (R07600, EC 1.2.4.4). Catalysed by 2-oxoisovalerate dehydrogenase E1 component subunit alpha: bkdA1; 2-oxoisovalerate dehydrogenase E1 component subunit beta: bkdA2.
  (S)-3-Methyl-2-oxopentanoic acid + Thiamin diphosphate => 2-Methyl-1-hydroxybutyl-ThPP. (S)-3-Methyl-2-oxopentanoic acid + Thiamin diphosphate <=> 2-Methyl-1-hydroxybutyl-ThPP + CO2 (R07603, EC 1.2.4.4). Catalysed by 2-oxoisovalerate dehydrogenase E1 component subunit alpha: bkdA1; 2-oxoisovalerate dehydrogenase E1 component subunit beta: bkdA2.
  Enzyme N6-(lipoyl)lysine + 2-Methyl-1-hydroxybutyl-ThPP => [Dihydrolipoyllysine-residue (2-methylpropanoyl)transferase] S-(2-methylbutanoyl)dihydrolipoyllysine + Thiamin diphosphate. 2-Methyl-1-hydroxybutyl-ThPP + Enzyme N6-(lipoyl)lysine <=> [Dihydrolipoyllysine-residue (2-methylpropanoyl)transferase] S-(2-methylbutanoyl)dihydrolipoyllysine + Thiamin diphosphate (R07604, EC 1.2.4.4). Catalysed by 2-oxoisovalerate dehydrogenase E1 component subunit alpha: bkdA1; 2-oxoisovalerate dehydrogenase E1 component subunit beta: bkdA2.
  [Dihydrolipoyllysine-residue (2-methylpropanoyl)transferase] S-(2-methylbutanoyl)dihydrolipoyllysine => (S)-2-Methylbutanoyl-CoA + Enzyme N6-(dihydrolipoyl)lysine. (S)-2-Methylbutanoyl-CoA + Enzyme N6-(dihydrolipoyl)lysine <=> CoA + [Dihydrolipoyllysine-residue (2-methylpropanoyl)transferase] S-(2-methylbutanoyl)dihydrolipoyllysine (R03174, EC 2.3.1.168). Catalysed by 2-oxoisovalerate dehydrogenase E2 component (dihydrolipoyl transacylase): bkdB.
  2-Methylbut-2-enoyl-CoA => (2S,3S)-3-Hydroxy-2-methylbutanoyl-CoA. (2S,3S)-3-Hydroxy-2-methylbutanoyl-CoA <=> 2-Methylbut-2-enoyl-CoA + H2O (R04204, EC 4.2.1.17). Catalysed by enoyl-CoA hydratase: PNIG_a1061; 3-hydroxyacyl-CoA dehydrogenase / enoyl-CoA hydratase / 3-hydroxybutyryl-CoA epimerase: fadJ (PNIG_a1168); 3-hydroxyacyl-CoA dehydrogenase / enoyl-CoA hydratase / 3-hydroxybutyryl-CoA epimerase / enoyl-CoA isomerase: fadB (PNIG_a0014).
  (2S,3S)-3-Hydroxy-2-methylbutanoyl-CoA <=> 2-Methylacetoacetyl-CoA. (2S,3S)-3-Hydroxy-2-methylbutanoyl-CoA + NAD+ <=> 2-Methylacetoacetyl-CoA + NADH + H+ (R04203, EC 1.1.1.35). Catalysed by 3-hydroxyacyl-CoA dehydrogenase / enoyl-CoA hydratase / 3-hydroxybutyryl-CoA epimerase: fadJ; 3-hydroxyacyl-CoA dehydrogenase / enoyl-CoA hydratase / 3-hydroxybutyryl-CoA epimerase / enoyl-CoA isomerase: fadB.
  2-Methylacetoacetyl-CoA => Propanoyl-CoA + Acetyl-CoA. Propanoyl-CoA + Acetyl-CoA <=> CoA + 2-Methylacetoacetyl-CoA (R00927, EC 2.3.1.16). Catalysed by acetyl-CoA acyltransferase: fadA (PNIG_a0013), fadA (PNIG_a1167), atoB (PNIG_a2775), atoB (PNIG_a1093).
  Acetyl-CoA <=> Acetoacetyl-CoA. 2 Acetyl-CoA <=> CoA + Acetoacetyl-CoA (R00238, EC 2.3.1.16, 2.3.1.9). Catalysed by acetyl-CoA C-acetyltransferase: atoB, atoB (PNIG_a1929), atoB (PNIG_a2091), PNIG_a1082; acetyl-CoA acyltransferase: fadA, atoB.
  [Dihydrolipoyllysine-residue (2-methylpropanoyl)transferase] S-(2-methylpropanoyl)dihydrolipoyllysine => 2-Methylpropanoyl-CoA + Enzyme N6-(dihydrolipoyl)lysine. 2-Methylpropanoyl-CoA + Enzyme N6-(dihydrolipoyl)lysine <=> CoA + [Dihydrolipoyllysine-residue (2-methylpropanoyl)transferase] S-(2-methylpropanoyl)dihydrolipoyllysine (R02662, EC 2.3.1.168). Catalysed by 2-oxoisovalerate dehydrogenase E2 component (dihydrolipoyl transacylase): bkdB.
  2-Methylprop-2-enoyl-CoA => (S)-3-Hydroxyisobutyryl-CoA. 2-Methylprop-2-enoyl-CoA + H2O <=> (S)-3-Hydroxyisobutyryl-CoA (R04224, EC 4.2.1.17). Catalysed by enoyl-CoA hydratase: PNIG_a1061; 3-hydroxyacyl-CoA dehydrogenase / enoyl-CoA hydratase / 3-hydroxybutyryl-CoA epimerase: fadJ; 3-hydroxyacyl-CoA dehydrogenase / enoyl-CoA hydratase / 3-hydroxybutyryl-CoA epimerase / enoyl-CoA isomerase: fadB.
  (S)-3-Hydroxyisobutyrate <=> (S)-Methylmalonate semialdehyde. (S)-3-Hydroxyisobutyrate + NAD+ <=> (S)-Methylmalonate semialdehyde + NADH + H+ (R05066, EC 1.1.1.31). Catalysed by 3-hydroxyisobutyrate dehydrogenase: mmsB (PNIG_a1936).
  3-Methylcrotonyl-CoA <=> 3-Hydroxyisovaleryl-CoA. 3-Hydroxyisovaleryl-CoA <=> 3-Methylcrotonyl-CoA + H2O (R04137, EC 4.2.1.17). Catalysed by enoyl-CoA hydratase: PNIG_a1061; 3-hydroxyacyl-CoA dehydrogenase / enoyl-CoA hydratase / 3-hydroxybutyryl-CoA epimerase: fadJ; 3-hydroxyacyl-CoA dehydrogenase / enoyl-CoA hydratase / 3-hydroxybutyryl-CoA epimerase / enoyl-CoA isomerase: fadB.
  Acetoacetate <=> Acetoacetyl-CoA. Succinyl-CoA + Acetoacetate <=> Succinate + Acetoacetyl-CoA (R00410, EC 2.8.3.5). Catalysed by 3-oxoacid CoA-transferase subunit A: scoA (PNIG_a3737), scoA (PNIG_a1918); 3-oxoacid CoA-transferase subunit B: scoB (PNIG_a3736), scoB (PNIG_a1917).
  L-Valine <=> 3-Methyl-2-oxobutanoic acid. L-Valine + 2-Oxoglutarate <=> 3-Methyl-2-oxobutanoic acid + L-Glutamate (R01214, EC 2.6.1.42). Catalysed by branched-chain amino acid aminotransferase: ilvE.
  L-Valine <=> 3-Methyl-2-oxobutanoic acid. L-Valine + H2O + NAD+ <=> 3-Methyl-2-oxobutanoic acid + Ammonia + NADH + H+ (R01434, EC 1.4.1.9). Catalysed by leucine dehydrogenase: PNIG_a1441.
  2-Methyl-3-oxopropanoate => Propanoyl-CoA. 2-Methyl-3-oxopropanoate + CoA + NAD+ <=> Propanoyl-CoA + CO2 + NADH + H+ (R00922, EC 1.2.1.27). Catalysed by malonate-semialdehyde dehydrogenase (acetylating) / methylmalonate-semialdehyde dehydrogenase: mmsA (PNIG_a1930).
  L-Isoleucine <=> (S)-3-Methyl-2-oxopentanoic acid. L-Isoleucine + 2-Oxoglutarate <=> (S)-3-Methyl-2-oxopentanoic acid + L-Glutamate (R02199, EC 2.6.1.42). Catalysed by branched-chain amino acid aminotransferase: ilvE.

## Modules complete in this genome
  Leucine degradation, leucine => acetoacetate + acetyl-CoA (M00036)
